Organism: Galliscardovia ingluviei. Proteins placed by automatic annotation (unreviewed entries).

Other members. Genes: GCM10007377_01580 (A0A8J3EWY6)

Pathway: proteasomal Pup-dependent pathway (protein degradation) in Galliscardovia ingluviei.
